Organism: Streptomyces glaucescens. Proteins placed by automatic annotation (unreviewed entries).

Sub-pathway: 5-aminolevulinate from L-glutamyl-tRNA(Glu)
Step 1 of 2: glutamyl-tRNA reductase (EC 1.2.1.70). Genes: hemA (SGLAU_19165, A0A089Z1S9)
  (S)-4-amino-5-oxopentanoate + tRNA(Glu) + NADP(+) = L-glutamyl-tRNA(Glu) + NADPH + H(+) [RHEA:12344]
Step 2 of 2: glutamate-1-semialdehyde 2,1-aminomutase (EC 5.4.3.8). Genes: hemL (SGLAU_19410, A0A089XFA7)
  (S)-4-amino-5-oxopentanoate = 5-aminolevulinate [RHEA:14265]

Sub-pathway: coproporphyrinogen-III from 5-aminolevulinate
Step 1 of 4: porphobilinogen synthase (EC 4.2.1.24). Genes: hemB (SGLAU_19195, A0A089XD14)
  2 5-aminolevulinate = porphobilinogen + 2 H2O + H(+) [RHEA:24064]
Step 4 of 4: uroporphyrinogen decarboxylase (EC 4.1.1.37). Genes: hemE (SGLAU_25805, A0A089XCW2)
  uroporphyrinogen III + 4 H(+) = coproporphyrinogen III + 4 CO2 [RHEA:19865]

Pathway: protoporphyrin-IX biosynthesis (porphyrin-containing compound metabolism) in Streptomyces glaucescens.
